Cysteine biosynthesis in Thermobifida fusca UPMC 901

Genome GCF_015034585.1 (Actinomycetota); 6 of 8 orthologous groups present.

- CysN, Sulfate adenylyltransferase large subunit (COG2895; EC 2.7.7.4): IM867_RS06405 (WP_011290867.1, 422 aa)
- MET3, Sulfate adenylyltransferase small subunit (COG2046; EC 2.7.7.4): IM867_RS06430 (WP_193587608.1, 493 aa)
- CysC, Adenylylsulfate kinase (COG0529; EC 2.7.1.25): IM867_RS06430 (WP_193587608.1, 493 aa), IM867_RS08865 (WP_227480829.1, 206 aa)
- CysH, Phosphoadenylyl sulfate (PAPS) reductase (COG0175; EC 1.8.4.8): IM867_RS06400 (WP_011290866.1, 309 aa), IM867_RS13795 (WP_193587253.1, 230 aa)
- CysI, Sulfite reductase beta subunit (hemoprotein) (COG0155; EC 1.8.1.2): IM867_RS13785 (WP_011292312.1, 564 aa), IM867_RS16545 (WP_238569707.1, 130 aa)
- CysK, Cysteine synthase (COG0031; EC 2.5.1.47): IM867_RS06500 (WP_011290885.1, 455 aa)
Not found in this genome: CysJ (COG0369), CysE (COG1045)
